Organism: Dioscorea dumetorum
Source: MapMan bin assignment (PLAZA 5.0)

Genes assigned to this bin (2):
- DDU467G0017
- DDU550G0407

MapMan bin: Protein homeostasis > protein quality control > Hsp60 chaperone system > Hsp60-co-chaperone (Hsp20)
Identifier: 19.1.7.2
Parent bin: Protein homeostasis > protein quality control > Hsp60 chaperone system
